Gut microbiome atlas model msp_1296c: One carbon pool by folate
Organism: unclassified Ruminococcaceae (metagenomic species pangenome msp_1296c)
13 reactions.
The model file names no subsystems; reactions are grouped by the subsystem or pathway that their identifiers have in BiGG, VMH, KEGG or MetaCyc, so a group may be only a fragment of its pathway.

1. 5,6,7,8-Tetrahydrofolate:NAD+ oxidoreductase, EC 1.5.1.3
   NADH + H+ + Dihydrofolate -> NAD + Tetrahydrofolate  (cytosol)

2. Formate:tetrahydrofolate ligase (ADP-forming), EC 3.5.4.9, 6.3.4.3
   ATP + Formate + Tetrahydrofolate -> ADP + Phosphate + 10-Formyltetrahydrofolate  (cytosol)

3. 10-Formyltetrahydrofolate:L-methionyl-tRNA N-formyltransferase, EC 2.1.2.9
   10-Formyltetrahydrofolate + L-Methionyl-tRNA -> H+ + Tetrahydrofolate + N-Formylmethionyl-tRNA  (cytosol)

4. dihydrofolate reductase, EC 1.5.1.3
   2 NADP + Tetrahydrofolate -> 2 NADPH + 2 H+ + Folate  (cytosol)

5. 5,6,7,8-Tetrahydrofolate:NAD+ oxidoreductase, EC 1.5.1.3
   2 NAD + Tetrahydrofolate <-> 2 NADH + 2 H+ + Folate  (cytosol)

6. 5,6,7,8-Tetrahydrofolate:NADP+ oxidoreductase, EC 1.5.1.3
   NADPH + H+ + Dihydrofolate -> NADP + Tetrahydrofolate  (cytosol)

7. 5-methyltetrahydrofolate:NADP+ oxidoreductase, EC 1.5.1.20, 1.7.99.5
   NADPH + H+ + 5-10-Methylenetetrahydrofolate -> NADP + 5-Methyltetrahydrofolate  (cytosol)

8. Dihydrofolate:NAD+ oxidoreductase, EC 1.5.1.3
   NAD + Dihydrofolate -> NADH + H+ + Folate  (cytosol)

9. Dihydrofolate:NADP+ oxidoreductase, EC 1.5.1.3
   NADP + Dihydrofolate -> NADPH + H+ + Folate  (cytosol)

10. 5-methyltetrahydrofolate:NAD+ oxidoreductase, EC 1.5.1.20
   NADH + H+ + 5-10-Methylenetetrahydrofolate -> NAD + 5-Methyltetrahydrofolate  (cytosol)

11. S-Aminomethyldihydrolipoylprotein:(6S)-tetrahydrofolate, EC 2.1.2.10
   H2O + 5-10-Methenyltetrahydrofolate <-> H+ + 5-Formyltetrahydrofolate  (cytosol)

12. 5-Formyltetrahydrofolate cyclo-ligase (ADP-forming), EC 6.3.3.2
   ATP + 5-Formyltetrahydrofolate -> ADP + Phosphate + 5-10-Methenyltetrahydrofolate  (cytosol)

13. rxn03005, EC 2.1.2.2
   H2O + 5-10-Methenyltetrahydrofolate + GAR -> 2 H+ + Tetrahydrofolate + N-Formyl-GAR  (cytosol)